EMBL GEMs Niveispirillum irakense DSM 11586: Amino acids and related molecules
Organism: Niveispirillum irakense DSM 11586
11 reactions and 8 genes.
The model file names no subsystems; reactions are grouped by the subsystem or pathway that their identifiers have in BiGG, VMH, KEGG or MetaCyc, so a group may be only a fragment of its pathway.

- L-Arginine + H2O => Urea + L Ornithine in the cytosol. Arginase (EC 3.5.3.1), encoded by WP_051329996.1.
- Carbamoyl phosphate + L Ornithine <=> L-Citrulline + H+ + Phosphate in the cytosol. Ornithine carbamoyltransferase (EC 2.1.3.3), encoded by WP_029012391.1.
- 2-Oxoglutarate + L Ornithine => L-Glutamate + L-Glutamate 5-semialdehyde in the cytosol. Ornithine transaminase (EC 2.6.1.13), encoded by WP_029012608.1.
- L-Glutamate + 3-(Imidazol-4-yl)-2-oxopropyl phosphate => 2-Oxoglutarate + H+ + L-Histidinol phosphate in the cytosol. Histidinol phosphate transaminase (EC 2.6.1.9), encoded by WP_029012192.1.
- (R)-2,3-Dihydroxy-3-methylpentanoate => H2O + R 2 Oxo 3 methylpentanoate in the cytosol. Dihydroxy acid dehydratase  2 3 dihydroxy 3 methylpentanoate, encoded by WP_035708530.1.
- H2O + L-Isoleucine + NAD+ <=> H+ + NADH + Ammonium + R 2 Oxo 3 methylpentanoate in the cytosol. Isoleucine dehydrogenase (EC 1.4.1.20, 1.4.1.9), encoded by WP_029012065.1.
- Reduced glutathione + H2O <=> Cys-Gly + L-Glutamate in the extracellular space. Gamma glutamyltransferase (EC 3.4.19, 3.4.19.13), encoded by WP_029015033.1.
- CoA + NAD+ + S Methylmalonate semialdehyde => CO2 + NADH + Propanoyl-CoA in the cytosol. Methylmalonate semialdehyde dehydrogenase  acylating, no gene assigned.
- H2O + S-Ribosyl-L-homocysteine => L-Homocysteine + D-Ribose in the cytosol. 5 deoxyribos 5 ylhomocysteinase (EC 4.4.1.21), no gene assigned.
- Reduced thioredoxin + L methionine R oxide => H2O + L-Methionine + Oxidized thioredoxin in the cytosol. L methionine R oxide reductase  trdrd, encoded by WP_029013483.1.
- Hydrogen peroxide + L-Methionine => H2O + L methionine R oxide in the cytosol. L methionine R oxide  H2O2, encoded by WP_029013483.1.

Genes: WP_051329996.1, WP_035708530.1, WP_029015033.1, WP_029012192.1, WP_029012065.1, WP_029013483.1, WP_029012391.1, WP_029012608.1